Organism: Charadrius vociferus. Proteins placed by automatic annotation (unreviewed entries).

Member: sphingomyelin phosphodiesterase (EC 3.1.4.12). Genes: N301_09906 (A0A099ZXR1)
  a sphingomyelin + H2O = phosphocholine + an N-acylsphing-4-enine + H(+) [RHEA:19253]
  an N-(acyl)-sphingosylphosphocholine + H2O = an N-acyl-sphingoid base + phosphocholine + H(+) [RHEA:45300]
  1-hexadecanoyl-sn-glycero-3-phosphocholine + H2O = 1-hexadecanoyl-sn-glycerol + phosphocholine + H(+) [RHEA:41119]
  1-O-octadecyl-sn-glycero-3-phosphocholine + H2O = 1-O-octadecyl-sn-glycerol + phosphocholine + H(+) [RHEA:39923]
  a sphingosylphosphocholine + H2O = a sphingoid base + phosphocholine + H(+) [RHEA:45296]
  N-(hexadecanoyl)-sphing-4-enine-1-phosphocholine + H2O = N-hexadecanoylsphing-4-enine + phosphocholine + H(+) [RHEA:45644]
  N-(tetracosanoyl)-sphing-4-enine-1-phosphocholine + H2O = N-tetracosanoyl-sphing-4-enine + phosphocholine + H(+) [RHEA:45324]
  N-(15Z-tetracosenoyl)sphing-4-enine-1-phosphocholine + H2O = N-(15Z-tetracosenoyl)-sphing-4-enine + phosphocholine + H(+) [RHEA:45320]
Member: ceramidase (EC 3.5.1.23). Genes: N301_00207 (A0A0A0ABA8), N301_14118 (A0A0A0AST0), N301_04652 (A0A0A0AZF7)
  an N-acylsphing-4-enine + H2O = sphing-4-enine + a fatty acid [RHEA:20856]
  N-(9Z-octadecenoyl)-sphing-4-enine + H2O = sphing-4-enine + (9Z)-octadecenoate [RHEA:41299]
  an N-acylsphinganine + H2O = sphinganine + a fatty acid [RHEA:33551]
Member. Genes: N301_03108 (A0A0A0A2J0), N301_14563 (A0A0A0A6U8), N301_14561 (A0A0A0A9K7), N301_12900 (A0A0A0ACI6), N301_02754 (A0A0A0ARA8)
  sphinganine + octadecanoyl-CoA = N-(octadecanoyl)-sphinganine + CoA + H(+) [RHEA:36547]
Member. Genes: N301_12143 (A0A0A0AUN8)
  UDP-alpha-D-xylose + an N-acylsphing-4-enine = a beta-D-xylosyl-(1<->1')-N-acylsphing-4-enine + UDP + H(+) [RHEA:70243]
  N-(9Z-octadecenoyl)-sphing-4-enine + UDP-alpha-D-xylose = beta-D-xylosyl-(1<->1')-N-(9Z-octadecenoyl)-sphing-4-enine + UDP + H(+) [RHEA:70247]
Other members. Genes: N301_00549 (A0A0A0AH87)

Pathway: sphingolipid metabolism (lipid metabolism) in Charadrius vociferus.
